Pyruvate metabolism in Bacillus acidiceler DSM 18954
Subsystem of EMBL GEMs Bacillus acidiceler DSM 18954, a genome-scale metabolic model of Bacillus acidiceler DSM 18954. It holds 9 reactions and 10 genes.
The model file names no subsystems; reactions are grouped by the subsystem or pathway that their identifiers have in BiGG, VMH, KEGG or MetaCyc, so a group may be only a fragment of its pathway.

- Acetate + ATP ⇌ Acetyl phosphate + ADP in the cytosol. Acetate kinase (EC 2.7.2.15), encoded by B6K90_RS14250 [WP_088013455_1].
- Acetyl-CoA + Phosphate ⇌ Acetyl phosphate + CoA in the cytosol. Phosphotransacetylase (EC 2.3.1.8), encoded by pta [WP_088012583_1].
- Acetate + ATP + CoA → Acetyl-CoA + AMP + Diphosphate in the cytosol. Acetyl-CoA synthetase (EC 6.2.1.1), encoded by B6K90_RS08390 [WP_088012281_1] or acsA [WP_088013481_1].
- Acetaldehyde + CoA + NAD+ ⇌ Acetyl-CoA + H+ + NADH in the cytosol. Acetaldehyde dehydrogenase (acetylating) (EC 1.2.1.10), encoded by B6K90_RS01605 [WP_088010790_1] or adhE [WP_088013865_1].
- Ethanol + NAD+ ⇌ Acetaldehyde + H+ + NADH in the cytosol. Alcohol dehydrogenase (ethanol) (EC 1.1.1.71), encoded by B6K90_RS06895 [WP_088012014_1] or B6K90_RS18075 [WP_088014163_1].
- Acetol + H+ + NADPH → (S)-Propane-1,2-diol + NADP+ in the cytosol. Aldose reductase (acetol), no gene assigned.
- D-Lactate + NAD+ ⇌ H+ + NADH + Pyruvate in the cytosol. D-lactate dehydrogenase (EC 1.1.1.28), no gene assigned.
- CoA + Pyruvate → Acetyl-CoA + Formate in the cytosol. Pyruvate formate lyase (EC 2.3.1.54), encoded by pflB [WP_088014810_1].
- H+ + Pyruvate → Acetaldehyde + CO2 in the cytosol. Pyruvate decarboxylase (EC 4.1.1.1), encoded by B6K90_RS15955 [WP_088013754_1].